Serine biosynthesis in Jatrophihabitans telluris N237

Genome GCF_023516435.1 (Actinomycetota); 4 of 4 orthologous groups present.

- SerA, Phosphoglycerate dehydrogenase (COG0111; EC 1.1.1.95): M6D93_RS01135 (WP_249772300.1, 349 aa), M6D93_RS08000 (WP_249773833.1, 309 aa), M6D93_RS18355 (WP_249771525.1, 352 aa), M6D93_RS19200 (WP_249774239.1, 398 aa)
  (2R)-3-phosphoglycerate + NAD(+) = 3-phosphooxypyruvate + NADH + H(+)
- SerC, Phosphoserine aminotransferase (COG1932; EC 2.6.1.52): M6D93_RS03815 (WP_249773032.1, 376 aa)
  (1) O-phospho-L-serine + 2-oxoglutarate = 3-phosphooxypyruvate + L-glutamate. (2) 4-(phosphooxy)-L-threonine + 2-oxoglutarate = (R)-3-hydroxy-2-oxo-4-phosphooxybutanoate + L-glutamate
- SerB, Phosphoserine phosphatase (COG0560; EC 3.1.3.3): M6D93_RS02430 (WP_249772677.1, 281 aa), M6D93_RS14915 (WP_249770247.1, 413 aa), M6D93_RS17935 (WP_249771372.1, 265 aa)
  (1) O-phospho-L-serine + H2O = L-serine + phosphate. (2) O-phospho-D-serine + H2O = D-serine + phosphate
- GlyA, Glycine/serine hydroxymethyltransferase (COG0112; EC 2.1.2.1): M6D93_RS16525 (WP_249770869.1, 482 aa)
  (6R)-5,10-methylene-5,6,7,8-tetrahydrofolate + glycine + H2O = (6S)-5,6,7,8-tetrahydrofolate + L-serine
